Carbon fixation in photosynthetic organisms - Apirhabdus apintestini
KEGG pathway aapt00710
Organism: Apirhabdus apintestini (Prokaryotes > Bacteria > Enterobacteria > Apirhabdus)
Projected from a reference pathway through KEGG orthologs, so not all of it need apply to this organism.
Only part of this genome's gene assignments is listed here.
Class: Metabolism > Energy metabolism

## Reactions
  D-Fructose 1,6-bisphosphate => D-Fructose 6-phosphate. D-Fructose 1,6-bisphosphate + H2O <=> D-Fructose 6-phosphate + Orthophosphate (R00762, EC 3.1.3.11). Catalysed by fructose-1,6-bisphosphatase I: fbp (QNH14_01925).
  D-Erythrose 4-phosphate + D-Fructose 6-phosphate => Sedoheptulose 7-phosphate + D-Glyceraldehyde 3-phosphate. Sedoheptulose 7-phosphate + D-Glyceraldehyde 3-phosphate <=> D-Erythrose 4-phosphate + D-Fructose 6-phosphate (R08575, EC 2.2.1.2). Catalysed by transaldolase: tal (QNH14_03280).
  D-Xylulose 5-phosphate => D-Ribulose 5-phosphate. D-Ribulose 5-phosphate <=> D-Xylulose 5-phosphate (R01529, EC 5.1.3.1). Catalysed by ribulose-phosphate 3-epimerase: rpe (QNH14_22615).
